MapMan bin: Coenzyme metabolism > chlorophyll metabolism > chlorophyll biosynthesis > Mg-protoporphyrin IX monomethylester cyclase complex
Species: Elaeis guineensis
Database: MapMan bin assignment (PLAZA 5.0)
Identifier: 7.13.1.3
Parent bin: Coenzyme metabolism > chlorophyll metabolism > chlorophyll biosynthesis
Child terms with annotated genes: Coenzyme metabolism > chlorophyll metabolism > chlorophyll biosynthesis > Mg-protoporphyrin IX monomethylester cyclase complex > catalytic component CRD1 (1); Coenzyme metabolism > chlorophyll metabolism > chlorophyll biosynthesis > Mg-protoporphyrin IX monomethylester cyclase complex > scaffolding component LCAA (1)

Coenzyme metabolism > chlorophyll metabolism > chlorophyll biosynthesis > Mg-protoporphyrin IX monomethylester cyclase complex > catalytic component CRD1 (1):
p5.00_sc02735_p0001

Coenzyme metabolism > chlorophyll metabolism > chlorophyll biosynthesis > Mg-protoporphyrin IX monomethylester cyclase complex > scaffolding component LCAA (1):
p5.00_sc00007_p0142
